Mismatch repair - Poseidonibacter parvus
KEGG pathway alp03430
Organism: Poseidonibacter parvus (Prokaryotes > Bacteria > Campylobacterota > Poseidonibacter)
Derived from the reference map by orthology, which does not show that the pathway is active here.
Class: Genetic Information Processing > Replication and repair

[Genes]
* LPB137_03180: DNA mismatch repair protein [K03555]
* LPB137_06725: endonuclease MutS2 [K07456]
* LPB137_03600: ATP-dependent DNA helicase [K03657; EC 5.6.2.4]
* LPB137_01790: ATP-dependent DNA helicase [K03657; EC 5.6.2.4]
* LPB137_03020: exodeoxyribonuclease VII large subunit [K03601; EC 3.1.11.6]
* LPB137_06670: exodeoxyribonuclease VII small subunit [K03602; EC 3.1.11.6]
* LPB137_03890: DNA polymerase III subunit epsilon [K10857; EC 3.1.11.-]
* LPB137_08220: DNA polymerase III subunit epsilon [K10857; EC 3.1.11.-]
* LPB137_13600: single-stranded-DNA-specific exonuclease RecJ [K07462; EC 3.1.-.-]
* LPB137_12460: single-stranded DNA-binding protein [K03111]
* LPB137_13630: DNA polymerase III subunit alpha [K02337; EC 2.7.7.7]
* LPB137_00010: DNA polymerase III subunit beta [K02338; EC 2.7.7.7]
* LPB137_12250: DNA polymerase III subunit gamma/tau [K02343; EC 2.7.7.7]
* LPB137_12470: DNA polymerase III subunit delta [K02340; EC 2.7.7.7]
* LPB137_07400: DNA polymerase III subunit delta' [K02341; EC 2.7.7.7]
* LPB137_08545: DNA polymerase III subunit epsilon [K02342; EC 2.7.7.7]
* LPB137_09570: DNA polymerase III subunit epsilon [K02342; EC 2.7.7.7]
* LPB137_03285: DNA polymerase III subunit epsilon [K02342; EC 2.7.7.7]
* LPB137_03315: DNA polymerase III subunit epsilon [K02342; EC 2.7.7.7]
* LPB137_06880: DNA ligase (NAD(+)) LigA [K01972; EC 6.5.1.2]
